Organism: Billgrantia gudaonensis. Proteins placed by automatic annotation (unreviewed entries).

Sub-pathway: IMP from 5-formamido-1-(5-phospho-D-ribosyl)imidazole-4-carboxamide
Step 1 of 1: IMP cyclohydrolase (EC 3.5.4.10); phosphoribosylaminoimidazolecarboxamide formyltransferase (EC 2.1.2.3). Genes: purH (SAMN04487954_104299, A0A1G8TIR6)
  IMP + H2O = 5-formamido-1-(5-phospho-D-ribosyl)imidazole-4-carboxamide [RHEA:18445]
  (6R)-10-formyltetrahydrofolate + 5-amino-1-(5-phospho-beta-D-ribosyl)imidazole-4-carboxamide = 5-formamido-1-(5-phospho-D-ribosyl)imidazole-4-carboxamide + (6S)-5,6,7,8-tetrahydrofolate [RHEA:22192]

Sub-pathway: N(1)-(5-phospho-D-ribosyl)glycinamide from 5-phospho-alpha-D-ribose 1-diphosphate
Step 1 of 2: amidophosphoribosyltransferase (EC 2.4.2.14). Genes: purF (SAMN04487954_104228, A0A1G8T8M1)
  5-phospho-beta-D-ribosylamine + L-glutamate + diphosphate = 5-phospho-alpha-D-ribose 1-diphosphate + L-glutamine + H2O [RHEA:14905]
Step 2 of 2: phosphoribosylamine--glycine ligase (EC 6.3.4.13). Genes: purD (SAMN04487954_10577, A0A1G8U7W8)
  5-phospho-beta-D-ribosylamine + glycine + ATP = N(1)-(5-phospho-beta-D-ribosyl)glycinamide + ADP + phosphate + H(+) [RHEA:17453]

Sub-pathway: N(2)-formyl-N(1)-(5-phospho-D-ribosyl)glycinamide from N(1)-(5-phospho-D-ribosyl)glycinamide (10-formyl THF route)
Step 1 of 1: phosphoribosylglycinamide formyltransferase 1 (EC 2.1.2.2). Genes: purN (SAMN04487954_106119, A0A1G8V874)
  N(1)-(5-phospho-beta-D-ribosyl)glycinamide + (6R)-10-formyltetrahydrofolate = N(2)-formyl-N(1)-(5-phospho-beta-D-ribosyl)glycinamide + (6S)-5,6,7,8-tetrahydrofolate + H(+) [RHEA:15053]

Sub-pathway: 5-amino-1-(5-phospho-D-ribosyl)imidazole from N(2)-formyl-N(1)-(5-phospho-D-ribosyl)glycinamide
Step 1 of 2: phosphoribosylformylglycinamidine synthase (EC 6.3.5.3). Genes: purL (SAMN04487954_10375, A0A1G8R306)
  N(2)-formyl-N(1)-(5-phospho-beta-D-ribosyl)glycinamide + L-glutamine + ATP + H2O = 2-formamido-N(1)-(5-O-phospho-beta-D-ribosyl)acetamidine + L-glutamate + ADP + phosphate + H(+) [RHEA:17129]
Step 2 of 2: phosphoribosylformylglycinamidine cyclo-ligase (EC 6.3.3.1). Genes: purM (SAMN04487954_106120, A0A1G8V873)
  2-formamido-N(1)-(5-O-phospho-beta-D-ribosyl)acetamidine + ATP = 5-amino-1-(5-phospho-beta-D-ribosyl)imidazole + ADP + phosphate + H(+) [RHEA:23032]

Sub-pathway: 5-amino-1-(5-phospho-D-ribosyl)imidazole-4-carboxylate from 5-amino-1-(5-phospho-D-ribosyl)imidazole (N5-CAIR route)
Step 1 of 2: 5-(carboxyamino)imidazole ribonucleotide synthase (EC 6.3.4.18). Genes: purK (SAMN04487954_10759, A0A1G8VUT7)
  5-amino-1-(5-phospho-beta-D-ribosyl)imidazole + hydrogencarbonate + ATP = 5-carboxyamino-1-(5-phospho-D-ribosyl)imidazole + ADP + phosphate + 2 H(+) [RHEA:19317]
Step 2 of 2: 5-(carboxyamino)imidazole ribonucleotide mutase (EC 5.4.99.18). Genes: purE (SAMN04487954_10758, A0A1G8VWD7)
  5-carboxyamino-1-(5-phospho-D-ribosyl)imidazole + H(+) = 5-amino-1-(5-phospho-D-ribosyl)imidazole-4-carboxylate [RHEA:13193]

Sub-pathway: 5-amino-1-(5-phospho-D-ribosyl)imidazole-4-carboxamide from 5-amino-1-(5-phospho-D-ribosyl)imidazole-4-carboxylate
Step 1 of 2: phosphoribosylaminoimidazolesuccinocarboxamide synthase (EC 6.3.2.6). Genes: purC (SAMN04487954_105152, A0A1G8UE01)
  5-amino-1-(5-phospho-D-ribosyl)imidazole-4-carboxylate + L-aspartate + ATP = (2S)-2-[5-amino-1-(5-phospho-beta-D-ribosyl)imidazole-4-carboxamido]succinate + ADP + phosphate + 2 H(+) [RHEA:22628]
Step 2 of 2: adenylosuccinate lyase (EC 4.3.2.2). Genes: SAMN04487954_101117 (A0A1G8MUB4)
  N(6)-(1,2-dicarboxyethyl)-AMP = fumarate + AMP [RHEA:16853]
  (2S)-2-[5-amino-1-(5-phospho-beta-D-ribosyl)imidazole-4-carboxamido]succinate = 5-amino-1-(5-phospho-beta-D-ribosyl)imidazole-4-carboxamide + fumarate [RHEA:23920]

Sub-pathway: formate from 10-formyl-5,6,7,8-tetrahydrofolate
Step 1 of 1: formyltetrahydrofolate deformylase (EC 3.5.1.10). Genes: purU (SAMN04487954_10475, A0A1G8SQJ4), purU (SAMN04487954_106158, A0A1G8VCB6)
  (6R)-10-formyltetrahydrofolate + H2O = (6S)-5,6,7,8-tetrahydrofolate + formate + H(+) [RHEA:19833]

Pathway: IMP biosynthesis via de novo pathway (purine metabolism) in Billgrantia gudaonensis.
